NAD(+) biosynthesis in Rostratula benghalensis

Class: Cofactor biosynthesis. Proteins placed by automatic annotation (unreviewed entries).

Sub-pathway: nicotinamide D-ribonucleotide from 5-phospho-alpha-D-ribose 1-diphosphate and nicotinamide
Step 1 of 1: nicotinamide phosphoribosyltransferase (EC 2.4.2.12). Genes: Nampt (ROSBEN_R07777, A0A7L0CSZ7)
  beta-nicotinamide D-ribonucleotide + diphosphate = 5-phospho-alpha-D-ribose 1-diphosphate + nicotinamide + H(+) [RHEA:16149]

Sub-pathway: nicotinate D-ribonucleotide from nicotinate
Step 1 of 1: nicotinate phosphoribosyltransferase (EC 6.3.4.21). Genes: Naprt (ROSBEN_R13788, A0A7L0D9S0)
  5-phospho-alpha-D-ribose 1-diphosphate + nicotinate + ATP + H2O = nicotinate beta-D-ribonucleotide + ADP + phosphate + diphosphate [RHEA:36163]

Sub-pathway: deamido-NAD(+) from nicotinate D-ribonucleotide
Step 1 of 1: nicotinate-nucleotide adenylyltransferase (EC 2.7.7.18); nicotinamide-nucleotide adenylyltransferase (EC 2.7.7.1). Genes: Nmnat3 (ROSBEN_R03309, A0A7L0CLF1), Nmnat2 (ROSBEN_R01699, A0A7L0CWR4), Nmnat1 (ROSBEN_R07490, A0A7L0CYC2)
  nicotinate beta-D-ribonucleotide + ATP + H(+) = deamido-NAD(+) + diphosphate [RHEA:22860]
  beta-nicotinamide D-ribonucleotide + ATP + H(+) = diphosphate + NAD(+) [RHEA:21360]

Not placed at a step:
Other members. Genes: Nadsyn1 (ROSBEN_R06135, A0A7L0DA41)
